Pathway: Chlorocyclohexane and chlorobenzene degradation - Rhizobium rhododendri
KEGG pathway rrho00361
Organism: Rhizobium rhododendri (Prokaryotes > Bacteria > Alphaproteobacteria > Rhizobium)
Projected from a reference pathway through KEGG orthologs, so not all of it need apply to this organism.
Only part of this genome's gene assignments is listed here.
Class: Metabolism > Xenobiotics biodegradation and metabolism

Reactions:
2-Chloromaleylacetate => 2-Maleylacetate. 2-Chloromaleylacetate + NADH <=> 2-Maleylacetate + NAD+ + Cl- (R05355, EC 1.3.1.32). Catalysed by maleylacetate reductase: PR018_19015.
2,5-Dichloro-carboxymethylenebut-2-en-4-olide => 2,5-Dichloro-4-oxohex-2-enedioate. 2,5-Dichloro-carboxymethylenebut-2-en-4-olide + H2O <=> 2,5-Dichloro-4-oxohex-2-enedioate (R06835, EC 3.1.1.45). Catalysed by carboxymethylenebutenolidase: PR018_28210.
2,5-Dichloro-4-oxohex-2-enedioate => 2-Chloro-3-oxoadipate. 2,5-Dichloro-4-oxohex-2-enedioate + 2 NADH + 2 H+ <=> 2-Chloro-3-oxoadipate + Hydrochloric acid + 2 NAD+ (R06848, EC 1.3.1.32). Catalysed by maleylacetate reductase: PR018_19015.
Chloroacetic acid => Glycolate. Chloroacetic acid + H2O <=> Glycolate + Hydrochloric acid (R05287, EC 3.8.1.2). Catalysed by 2-haloacid dehalogenase: PR018_02440, PR018_19855, PR018_23805.
cis-2-Chloro-4-carboxymethylenebut-2-en-1,4-olide => 2-Chloromaleylacetate. cis-2-Chloro-4-carboxymethylenebut-2-en-1,4-olide + H2O <=> 2-Chloromaleylacetate (R05511, EC 3.1.1.45). Catalysed by carboxymethylenebutenolidase: PR018_28210.
trans-4-Carboxymethylenebut-2-en-4-olide => 2-Maleylacetate. trans-4-Carboxymethylenebut-2-en-4-olide + H2O <=> 2-Maleylacetate (R06838, EC 3.1.1.45). Catalysed by carboxymethylenebutenolidase: PR018_28210.
4-Chlorocatechol => 3-Chloro-cis,cis-muconate. 4-Chlorocatechol + Oxygen <=> 3-Chloro-cis,cis-muconate (R04258, EC 1.13.11.1). Catalysed by catechol 1,2-dioxygenase: PR018_19010.
cis-4-Carboxymethylenebut-2-en-4-olide => 2-Maleylacetate. cis-4-Carboxymethylenebut-2-en-4-olide + H2O <=> 2-Maleylacetate (R03893, EC 3.1.1.45). Catalysed by carboxymethylenebutenolidase: PR018_28210.
Protoanemonin => cis-Acetylacrylate. Protoanemonin + H2O <=> cis-Acetylacrylate (R05510, EC 3.1.1.45). Catalysed by carboxymethylenebutenolidase: PR018_28210.
4-Chlorocatechol => 5-Chloro-2-hydroxymuconic semialdehyde. 4-Chlorocatechol + Oxygen <=> 5-Chloro-2-hydroxymuconic semialdehyde (R05406, EC 1.13.11.2). Catalysed by catechol 2,3-dioxygenase: PR018_03185.
Tetrachlorocatechol => Tetrachloro-cis,cis-muconate. Tetrachlorocatechol + Oxygen <=> Tetrachloro-cis,cis-muconate (R09134, EC 1.13.11.1). Catalysed by catechol 1,2-dioxygenase: PR018_19010.
2,3,5-Trichlorodienelactone => 2,3,5-Trichloromaleylacetate. 2,3,5-Trichlorodienelactone + H2O <=> 2,3,5-Trichloromaleylacetate (R09136, EC 3.1.1.45). Catalysed by carboxymethylenebutenolidase: PR018_28210.
2,3,5-Trichloromaleylacetate => 2,4-Dichloro-3-oxoadipate. 2,3,5-Trichloromaleylacetate + 2 NADH + 2 H+ <=> 2,4-Dichloro-3-oxoadipate + 2 NAD+ + Hydrochloric acid (R09137, EC 1.3.1.32). Catalysed by maleylacetate reductase: PR018_19015.
2,3,5-Trichloromaleylacetate => 2,4-Dichloro-3-oxoadipate. 2,3,5-Trichloromaleylacetate + 2 NADPH + 2 H+ <=> 2,4-Dichloro-3-oxoadipate + 2 NADP+ + Hydrochloric acid (R09138, EC 1.3.1.32). Catalysed by maleylacetate reductase: PR018_19015.
